Transport, Outer Membrane in Gracilibacillus kekensis CGMCC 1 10681
Subsystem of EMBL GEMs Gracilibacillus kekensis CGMCC 1 10681, a genome-scale metabolic model of Gracilibacillus kekensis CGMCC 1 10681. It holds 10 reactions and 2 genes.
The model file names no subsystems; reactions are grouped by the subsystem or pathway that their identifiers have in BiGG, VMH, KEGG or MetaCyc, so a group may be only a fragment of its pathway.

1. Ketogluconate transport via diffusion  extracellular to periplasm
   2-Dehydro-D-gluconate [extracellular space] <=> 2-Dehydro-D-gluconate [periplasm]

2. 3-methylbutanoic acid transport via diffusion (extracellular to periplasm)
   3-Methylbutanoic acid [extracellular space] <=> 3-Methylbutanoic acid [periplasm]
   Genes: WP_073201358.1

3. 4-hydroxybenzaldehyde transport via diffusion (extracellular to periplasm)
   4-Hydroxybenzaldehyde [extracellular space] <=> 4-Hydroxybenzaldehyde [periplasm]
   Genes: WP_073201358.1

4. 4-Hydroxybenzoate transport (extracellular)
   4-Hydroxybenzoate [extracellular space] <=> 4-Hydroxybenzoate [periplasm]
   Genes: WP_073201358.1

5. Benzaldehyde transport via diffusion (Extra-organism to periplasm)
   Benzaldehyde [periplasm] <=> Benzaldehyde [extracellular space]
   Genes: WP_073201358.1

6. Deoxyuridine transport via diffusion (extracellular to periplasm)
   Deoxyuridine [extracellular space] <=> Deoxyuridine [periplasm]

7. Guanine transport via diffusion (extracellular to periplasm)
   Guanine [extracellular space] <=> Guanine [periplasm]
   Genes: WP_073201358.1

8. 4-hydroxyphenylacetate transport via diffusion (extracellular to periplasm)
   4-Hydroxyphenylacetate [extracellular space] <=> 4-Hydroxyphenylacetate [periplasm]
   Genes: WP_073200210.1

9. Oxalate:Formate antiporter (extracellular to periplasm)
   Oxalate [extracellular space] <=> Oxalate [periplasm]
   Genes: WP_073201358.1

10. Toluene  outer membrane porin transport
   Toluene [extracellular space] <=> Toluene [periplasm]
   Genes: WP_073201358.1